Biotin metabolism in unclassified Muribaculaceae (metagenomic species pangenome msp_0857)
Subsystem of Gut microbiome atlas model msp_0857, a genome-scale metabolic model of unclassified Muribaculaceae (metagenomic species pangenome msp_0857). It holds 5 reactions.
The model file names no subsystems; reactions are grouped by the subsystem or pathway that their identifiers have in BiGG, VMH, KEGG or MetaCyc, so a group may be only a fragment of its pathway.

- PPi + Biotinyl-5-AMP => ATP + H+ + BIOT in the cytosol. Biotin:CoA ligase (AMP-forming) (EC 6.2.1.11, 6.3.4.9, 6.3.4.10, 6.3.4.11, 6.3.4.15), no gene assigned.
- ATP + CO2 + 7-8-Diaminononanoate => ADP + Phosphate + 3 H+ + Dethiobiotin in the cytosol. 7,8-Diaminononanoate:carbon-dioxide cyclo-ligase (EC 6.3.3.3), no gene assigned.
- L-Alanine + H+ + Pimeloyl-CoA => CoA + CO2 + 8-Amino-7-oxononanoate in the cytosol. 6-Carboxyhexanoyl-CoA:L-alanine C-carboxyhexanoyltransferase (EC 2.3.1.47), no gene assigned.
- 7-8-Diaminononanoate + S-Adenosyl-4-methylthio-2-oxobutanoate => S-Adenosyl-L-methionine + 8-Amino-7-oxononanoate in the cytosol. S-Adenosyl-L-methionine:8-amino-7-oxononanoate aminotransferase (EC 2.6.1.62), no gene assigned.
- Biotinyl-5-AMP + Apo-[carboxylase] => AMP + Holo-[carboxylase] in the cytosol. Biotinyl-5'-AMP:apo-[carboxylase] ligase (AMP-forming) (EC 6.3.4.9, 6.3.4.10, 6.3.4.11, 6.3.4.15), no gene assigned.